Pathway: Fanconi anemia pathway - Lingula anatina
KEGG pathway lak03460
Organism: Lingula anatina (Eukaryotes > Animals > other Protostomes > Brachiopoda)
Derived from the reference map by orthology, which does not show that the pathway is active here.
Class: Genetic Information Processing > Replication and repair

[Interactions and regulation (reference wiring, genes placed by orthology)]
  The complex of 106161868 [ATRIP] + LOC106178691 phosphorylates 106151014 [FANCM], 106177838 [FANCA] and 106181968 [FANCI].
  106151014 [FANCM] binds 106179379 [FAAP24] and 106176816 [APITD1] group (106176816 [APITD1], 106178338 [APITD1], 106160281 [STRA13], 106162660 [STRA13]).
  106179379 [FAAP24] binds 106154094 [TELO2]/106167985 [TELO2].
  106154094 [TELO2]/106167985 [TELO2] activates LOC106178691.
  The complex of 106150593 [USP1] + LOC106158755/112041239 [WDR48] inhibits LOC106171898.
  The complex of 106151014 [FANCM] + LOC106171898 + 106169104 [FAAP100] + 106177838 [FANCA] + 106166969 [FANCB]/106170334 [FANCB] + 106163861 [UBE2T] + 106176816 [APITD1] group + 106179379 [FAAP24] + 106162843 [HES1] group (106162843 [HES1], 106175228 [HES1], 106175230 [HES1], 106179584 [HES1]) + 106163841 [FANCE]/106163846 [FANCE] + 106170524 [FANCF] ubiquitinates 106181968 [FANCI].
  The complex of 106179093 [BLM] + 106173841 [RMI1] + 106159920 [RMI2] + LOC106176570/LOC106178006 binds 106151014 [FANCM] and 106179989 [RFA1] group (106179989 [RFA1], 106158405 [RFA2], 106163744 [RFA2], 106165443 [RPA3]).
  106150963 [BRIP1]/106168985 [BRIP1] binds 106166803 [BRCA2].
  106150963 [BRIP1]/106168985 [BRIP1] activates the complex of 106162134 [MLH1]/106169295 [MLH1] + 106151627 [PMS2].
  106166803 [BRCA2] activates 106153511 [RAD51L2]/106154908 [RAD51L2].
  106166803 [BRCA2] activates LOC106176905.
  106175908 [FAN1] activates the complex of 106162134 [MLH1]/106169295 [MLH1] + 106151627 [PMS2].

[Genes]
  106161868: ATR-interacting protein isoform X1 [K10905]
  LOC106178691 (106178691): serine/threonine-protein kinase ATR-like isoform X1 [K06640; EC 2.7.11.1]
  106151014: Fanconi anemia group M protein [K10896]
  106179379: Fanconi anemia core complex-associated protein 24 [K10898]
  106176816: centromere protein S [K11511]
  106178338: centromere protein S-like [K11511]
  106160281: centromere protein X-like [K15360]
  106162660: centromere protein X-like [K15360]
  106154094: telomere length regulation protein TEL2 homolog [K11137]
  106167985: telomere length regulation protein TEL2 homolog isoform X1 [K11137]
  106162843: transcription factor HES-4-B [K06054]
  106175228: transcription factor HES-1 isoform X1 [K06054]
  106175230: transcription factor HES-1 [K06054]
  106179584: uncharacterized protein LOC106179584 [K06054]
  106169104: uncharacterized protein LOC106169104 [K10993]
  106177838: Fanconi anemia group A protein homolog [K10888]
  106166969: Fanconi anemia group B protein [K10889]
  106170334: Fanconi anemia group B protein [K10889]
  106163841: uncharacterized protein LOC106163841 [K10892]
  106163846: uncharacterized protein LOC106163846 [K10892]
  106170524: Fanconi anemia group F protein-like [K10893]
  LOC106171898 (106171898): E3 ubiquitin-protein ligase FANCL [K10606; EC 2.3.2.27]
  LOC106158755 (106158755): WD repeat-containing protein 48-like [K15361]
  112041239: WD repeat-containing protein 48-like [K15361]
  106150593: uncharacterized protein LOC106150593 isoform X1 [K11832; EC 3.4.19.12]
  106163861: ubiquitin-conjugating enzyme E2 T [K13960; EC 2.3.2.23]
  106181968: Fanconi anemia group I protein-like [K10895]
  106166803: uncharacterized protein LOC106166803 [K08775]
  106153511: DNA repair protein RAD51 homolog 3-like [K10870]
  106154908: DNA repair protein RAD51 homolog 3 [K10870]
  LOC106176905 (106176905): DNA repair protein RAD51 homolog 1 [K04482]
  106150963: Fanconi anemia group J protein homolog [K15362; EC 5.6.2.3]
  106168985: Fanconi anemia group J protein homolog [K15362; EC 5.6.2.3]
  106175908: fanconi-associated nuclease 1 [K15363; EC 3.1.21.-, 3.1.4.1]
  106162134: DNA mismatch repair protein Mlh1-like [K08734]
  106169295: DNA mismatch repair protein Mlh1 [K08734]
  106151627: mismatch repair endonuclease PMS2 [K10858]
  106164496: DNA repair protein REV1 [K03515; EC 2.7.7.-]
  LOC106157871 (106157871): DNA polymerase zeta catalytic subunit-like [K02350; EC 2.7.7.7]
  106167234: uncharacterized protein LOC106167234 [K02350; EC 2.7.7.7]
  106180842: DNA polymerase eta [K03509; EC 2.7.7.7]
  106169989: DNA polymerase iota [K03510; EC 2.7.7.7]
  106178883: DNA polymerase iota-like [K03510; EC 2.7.7.7]
  106153638: DNA polymerase kappa [K03511; EC 2.7.7.7]
  106168760: DNA polymerase nu [K16618; EC 2.7.7.7]
  106173841: recQ-mediated genome instability protein 1 isoform X1 [K10990]
  106159920: recQ-mediated genome instability protein 2-like [K15365]
  LOC106176570 (106176570): DNA topoisomerase 3-beta-1 [K03165; EC 5.6.2.1]
  LOC106178006 (106178006): DNA topoisomerase 3-alpha-like [K03165; EC 5.6.2.1]
  106179093: Bloom syndrome protein homolog [K10901; EC 5.6.2.4]
  106179989: replication protein A 70 kDa DNA-binding subunit isoform X1 [K07466]
  106158405: replication protein A 32 kDa subunit-A-like [K10739]
  106163744: replication protein A 32 kDa subunit [K10739]
  106165443: uncharacterized protein LOC106165443 [K10740]
  106155162: crossover junction endonuclease MUS81 isoform X1 [K08991; EC 3.1.22.-]
  106179103: ankyrin repeat domain-containing protein 6-like [K10882; EC 3.1.22.-]
  106165632: DNA repair endonuclease XPF [K10848; EC 3.1.-.-]
  106169308: DNA repair endonuclease XPF-like [K10848; EC 3.1.-.-]
  106174949: DNA excision repair protein ERCC-1-like [K10849]
  106155899: structure-specific endonuclease subunit slx1 isoform X1 [K15078; EC 3.6.1.-]
  106167960: uncharacterized protein LOC106167960 [K10484]
